Protein homeostasis > proteolysis > serine-type peptidase activities > chloroplast Clp-type protease complex > proteolytic core component ClpP1/3-6
Spirodela polyrhiza, MapMan bin assignment (MapMan store resource 545)

Identifier: 19.4.2.9.1
Parent bin: Protein homeostasis > proteolysis > serine-type peptidase activities > chloroplast Clp-type protease complex

Genes assigned to this bin (5):
- spipo11g0006700
- yp_004769653.1
- spipo19g0029100
- spipo4g0032200
- spipo2g0102400
